Organism: Gracilibacillus ureilyticus. Proteins placed by automatic annotation (unreviewed entries).

Sub-pathway: L-homoserine from L-aspartate
Step 1 of 3: aspartate kinase (EC 2.7.2.4). Genes: SAMN04487944_101154 (A0A1H9L8L4), SAMN04487944_101429 (A0A1H9LWM7)
  L-aspartate + ATP = 4-phospho-L-aspartate + ADP [RHEA:23776]
Step 2 of 3: aspartate-semialdehyde dehydrogenase (EC 1.2.1.11). Genes: asd (SAMN04487944_101153, A0A1H9L951)
  L-aspartate 4-semialdehyde + phosphate + NADP(+) = 4-phospho-L-aspartate + NADPH + H(+) [RHEA:24284]
Step 3 of 3: homoserine dehydrogenase (EC 1.1.1.3). Genes: SAMN04487944_11024 (A0A1H9S1M1)
  L-homoserine + NADP(+) = L-aspartate 4-semialdehyde + NADPH + H(+) [RHEA:15761]

Sub-pathway: L-methionine from L-homocysteine (MetE route)
Step 1 of 1: 5-methyltetrahydropteroyltriglutamate--homocysteine S-methyltransferase (EC 2.1.1.14). Genes: metE (SAMN04487944_11288, A0A1H9SZB6)
  5-methyltetrahydropteroyltri-L-glutamate + L-homocysteine = tetrahydropteroyltri-L-glutamate + L-methionine [RHEA:21196]

Sub-pathway: O-acetyl-L-homoserine from L-homoserine
Step 1 of 1: homoserine O-acetyltransferase (EC 2.3.1.31). Genes: metAA (SAMN04487944_103168, A0A1H9NJQ5)
  L-homoserine + acetyl-CoA = O-acetyl-L-homoserine + CoA [RHEA:13701]

Pathway: L-methionine biosynthesis via de novo pathway (amino-acid biosynthesis) in Gracilibacillus ureilyticus.
